Organism: Tremella mesenterica. Proteins placed by automatic annotation (unreviewed entries).

Sub-pathway: AMP from IMP
Step 1 of 2: adenylosuccinate synthase (EC 6.3.4.4). Genes: M231_00338 (A0A4Q1BW44)
  IMP + L-aspartate + GTP = N(6)-(1,2-dicarboxyethyl)-AMP + GDP + phosphate + 2 H(+) [RHEA:15753]
Step 2 of 2: adenylosuccinate lyase (EC 4.3.2.2). Genes: M231_06361 (A0A4Q1BF98)
  N(6)-(1,2-dicarboxyethyl)-AMP = fumarate + AMP [RHEA:16853]
  (2S)-2-[5-amino-1-(5-phospho-beta-D-ribosyl)imidazole-4-carboxamido]succinate = 5-amino-1-(5-phospho-beta-D-ribosyl)imidazole-4-carboxamide + fumarate [RHEA:23920]

Pathway: AMP biosynthesis via de novo pathway (purine metabolism) in Tremella mesenterica.
